# Glycine, serine and threonine metabolism - Sulfuricella denitrificans
KEGG pathway sdr00260
Organism: Sulfuricella denitrificans (Prokaryotes > Bacteria > Betaproteobacteria > Sulfuricella)
Genes are placed on KEGG's reference pathway by orthology. The organism may not use every step.
Class: Metabolism > Amino acid metabolism

Threonine biosynthesis, aspartate => homoserine => threonine (module M00018, complete in this genome)
(1) L-Aspartate => 4-Phospho-L-aspartate. ATP + L-Aspartate <=> ADP + 4-Phospho-L-aspartate (R00480, EC 2.7.2.4). Catalysed by aspartate kinase: SCD_n01062.
(2) 4-Phospho-L-aspartate => L-Aspartate 4-semialdehyde. L-Aspartate 4-semialdehyde + Orthophosphate + NADP+ <=> 4-Phospho-L-aspartate + NADPH + H+ (R02291, EC 1.2.1.11). Catalysed by aspartate-semialdehyde dehydrogenase: SCD_n00876.
(3) L-Aspartate 4-semialdehyde <=> L-Homoserine. L-Homoserine + NAD+ <=> L-Aspartate 4-semialdehyde + NADH + H+ (R01773, EC 1.1.1.3). Catalysed by homoserine dehydrogenase: SCD_n01128. Alternatively: L-Homoserine + NADP+ <=> L-Aspartate 4-semialdehyde + NADPH + H+ (R01775, EC 1.1.1.3). Catalysed by homoserine dehydrogenase: SCD_n01128.
(4) L-Homoserine => O-Phospho-L-homoserine. ATP + L-Homoserine <=> ADP + O-Phospho-L-homoserine (R01771, EC 2.7.1.39). Catalysed by phosphoserine / homoserine phosphotransferase: SCD_n02145; homoserine kinase type II: SCD_n00047.
(5) O-Phospho-L-homoserine => L-Threonine. O-Phospho-L-homoserine + H2O <=> L-Threonine + Orthophosphate (R01466, EC 4.2.3.1). Catalysed by threonine synthase: SCD_n01129.

Glycine cleavage system (module M00621, complete in this genome)
(1) Glycine + Lipoylprotein <=> [Protein]-S8-aminomethyldihydrolipoyllysine + CO2 (R03425, EC 1.4.4.2). Catalysed by glycine cleavage system P protein (glycine dehydrogenase) subunit 1: SCD_n02780; glycine cleavage system P protein (glycine dehydrogenase) subunit 2: SCD_n02778.
(2) [Protein]-S8-aminomethyldihydrolipoyllysine + Tetrahydrofolate <=> Dihydrolipoylprotein + 5,10-Methylenetetrahydrofolate + Ammonia (R04125, EC 2.1.2.10). Catalysed by glycine cleavage system T protein (aminomethyltransferase): gcvT (SCD_n02782).
(3) Dihydrolipoylprotein => Lipoylprotein. Dihydrolipoylprotein + NAD+ <=> Lipoylprotein + NADH + H+ (R03815, EC 1.8.1.4). Catalysed by dihydrolipoyl dehydrogenase: lpdA3 (SCD_n01502), SCD_n00853, SCD_n02704.
(4) From the substrate of step 2: Glycine + Tetrahydrofolate => Ammonia + 5,10-Methylenetetrahydrofolate. Glycine + Tetrahydrofolate + NAD+ <=> 5,10-Methylenetetrahydrofolate + Ammonia + CO2 + NADH + H+ (R01221, EC 1.4.1.27). Catalysed by glycine cleavage system P protein (glycine dehydrogenase) subunit 1: SCD_n02780; glycine cleavage system P protein (glycine dehydrogenase) subunit 2: SCD_n02778; dihydrolipoyl dehydrogenase: lpdA3, SCD_n00853, SCD_n02704; glycine cleavage system T protein (aminomethyltransferase): gcvT; glycine cleavage system H protein: SCD_n02781, SCD_n00801.

Serine biosynthesis, glycerate-3P => serine (module M00020, partly present)
(1) 3-Phospho-D-glycerate <=> 3-Phosphonooxypyruvate. Reaction R01513. No gene is listed for this step.
(2) 3-Phosphonooxypyruvate <=> O-Phospho-L-serine. O-Phospho-L-serine + 2-Oxoglutarate <=> 3-Phosphonooxypyruvate + L-Glutamate (R04173, EC 2.6.1.52). Catalysed by phosphoserine aminotransferase: SCD_n01027.
(3) O-Phospho-L-serine => L-Serine. O-Phospho-L-serine + H2O <=> L-Serine + Orthophosphate (R00582, EC 3.1.3.3). Catalysed by phosphoserine phosphatase: SCD_n01693; phosphoserine / homoserine phosphotransferase: SCD_n02145.

Further reactions
* Glycine <=> L-Serine. 5,10-Methylenetetrahydrofolate + Glycine + H2O <=> Tetrahydrofolate + L-Serine (R00945, EC 2.1.2.1). Catalysed by glycine hydroxymethyltransferase: glyA (SCD_n00837).
* L-Serine => Pyruvate. L-Serine <=> Pyruvate + Ammonia (R00220, EC 4.3.1.19). Catalysed by threonine dehydratase: SCD_n00393.
* Glycine <=> L-2-Amino-3-oxobutanoic acid. Acetyl-CoA + Glycine <=> CoA + L-2-Amino-3-oxobutanoic acid (R00371, EC 2.3.1.29). Catalysed by glycine C-acetyltransferase: SCD_n02302.
* Glycine <=> Glyoxylate. Glycine + 2-Oxoglutarate <=> Glyoxylate + L-Glutamate (R00372, EC 2.6.1.44). Catalysed by alanine-glyoxylate transaminase / serine-glyoxylate transaminase / serine-pyruvate transaminase: SCD_n01140.
* L-Threonine => 2-Oxobutanoate. L-Threonine <=> 2-Oxobutanoate + Ammonia (R00996, EC 4.3.1.19). Catalysed by threonine dehydratase: SCD_n00393.
* L-Serine <=> Hydroxypyruvate. L-Serine + Pyruvate <=> Hydroxypyruvate + L-Alanine (R00585, EC 2.6.1.51). Catalysed by alanine-glyoxylate transaminase / serine-glyoxylate transaminase / serine-pyruvate transaminase: SCD_n01140.
* L-Serine <=> Glycine. L-Serine + Glyoxylate <=> Hydroxypyruvate + Glycine (R00588, EC 2.6.1.45). Catalysed by alanine-glyoxylate transaminase / serine-glyoxylate transaminase / serine-pyruvate transaminase: SCD_n01140.
* L-Serine => Phosphatidylserine. CDP-diacylglycerol + L-Serine <=> CMP + Phosphatidylserine (R01800, EC 2.7.8.8). Catalysed by CDP-diacylglycerol---serine O-phosphatidyltransferase: SCD_n00709, SCD_n00822.
* L-Serine => L-Tryptophan. L-Serine + Indoleglycerol phosphate <=> L-Tryptophan + D-Glyceraldehyde 3-phosphate + H2O (R02722, EC 4.2.1.20). Catalysed by tryptophan synthase alpha chain: SCD_n00884; tryptophan synthase beta chain: SCD_n00881; tryptophan synthase beta chain: SCD_n00399.
* D-Glycerate <=> Hydroxypyruvate. D-Glycerate + NAD+ <=> Hydroxypyruvate + NADH + H+ (R01388, EC 1.1.1.29). Catalysed by glycerate dehydrogenase: SCD_n00323.
* D-Glycerate => 2-Phospho-D-glycerate. D-Glycerate + ATP <=> 2-Phospho-D-glycerate + ADP (R08572, EC 2.7.1.165). Catalysed by glycerate 2-kinase: SCD_n00324.
* 2-Phospho-D-glycerate <=> 3-Phospho-D-glycerate (R01518, EC 5.4.2.12). Catalysed by 2,3-bisphosphoglycerate-independent phosphoglycerate mutase: SCD_n02698.

Modules complete in this genome
* Threonine biosynthesis, aspartate => homoserine => threonine (M00018)
* Glycine cleavage system (M00621)
